Organism: Zea mays
Source: MapMan bin assignment (MapMan store resource 537)

Genes assigned to this bin (3):
- LOC100194103 (uncharacterized LOC100194103)
- LOC100304438 (uncharacterized LOC100304438)
- LOC103639026 (protein WEAK CHLOROPLAST MOVEMENT UNDER BLUE LIGHT 1)

MapMan bin: Cytoskeleton organisation > plastid movement > WEB1-PMI2 actin filament reorganisation complex > component WEB1
Identifier: 20.5.7.1
Parent bin: Cytoskeleton organisation > plastid movement > WEB1-PMI2 actin filament reorganisation complex
